# Protein export - Mumia sp. ZJ1417
KEGG pathway muz03060
Organism: Mumia sp. ZJ1417 (Prokaryotes > Bacteria > Actinomycetota > Mumia)
The steps and any description are KEGG's general ones. This genome's genes are matched to them by orthology.
Class: Genetic Information Processing > Folding, sorting and degradation

The protein export is the active transport of proteins from the cytoplasm to the exterior of the cell, or to the periplasmic compartment in Gram-negative bacteria. The sec dependent pathway is the general protein export system that transports newly synthesized proteins into or across the cell membrane. The translocation channel is formed from a conserved trimeric membrane protein complex, called the Sec61/SecY complex. The twin-arginine translocation (Tat) pathway is another protein transport system that transports folded proteins in bacteria, archaea, and chloroplasts. Many Tat systems comprise three functionally different membrane proteins, TatA, TatB, and TatC, but TatA and TatE seem to have overlapping functions, with TatA having by far the more important role.

Genes:
* secY (H4N58_16480): preprotein translocase subunit SecY [K03076]
* secE (H4N58_16750): preprotein translocase subunit SecE [K03073]
* secG (H4N58_10975): preprotein translocase subunit SecG [K03075]
* secD (H4N58_08460): protein translocase subunit SecD [K12257]
* yajC (H4N58_08940): preprotein translocase subunit YajC [K03210]
* yidC (H4N58_20255): membrane protein insertase YidC [K03217]
* secA (H4N58_15455): preprotein translocase subunit SecA [K03070; EC 7.4.2.8]
* ffh (H4N58_12900): signal recognition particle protein [K03106; EC 3.6.5.4]
* ffs (H4N58_01310): signal recognition particle sRNA small type [K01983]
* ftsY (H4N58_12925): signal recognition particle-docking protein FtsY [K03110]
* H4N58_07615: ArsA family ATPase [K01551; EC 7.3.2.7, 7.3.-.-]
* tatA (H4N58_10305): Sec-independent protein translocase subunit TatA [K03116]
* tatB (H4N58_04945): twin-arginine translocase subunit TatB [K03117]
* tatC (H4N58_10300): twin-arginine translocase subunit TatC [K03118]
* lepB (H4N58_12650): signal peptidase I [K03100; EC 3.4.21.89]
* lepB (H4N58_12655): signal peptidase I [K03100; EC 3.4.21.89]
* lspA (H4N58_07930): signal peptidase II [K03101; EC 3.4.23.36]
